Lipoprotein biosynthesis (diacylglyceryl transfer) in Streptomyces malaysiense

Class: Protein modification. Proteins placed by automatic annotation (unreviewed entries).

Member: phosphatidylglycerol--prolipoprotein diacylglyceryl transferase (EC 2.5.1.145). Genes: lgt (VT52_025085, A0A1J4PVD6), lgt (VT52_020610, A0A1J4PXK0)
  L-cysteinyl-[prolipoprotein] + a 1,2-diacyl-sn-glycero-3-phospho-(1'-sn-glycerol) = an S-1,2-diacyl-sn-glyceryl-L-cysteinyl-[prolipoprotein] + sn-glycerol 1-phosphate + H(+) [RHEA:56712]
